Multi-process regulation > phosphatidylinositol and inositol phosphate system > phosphatidylinositol 3,5-bisphosphate signalling > phosphatidylinositol 3,5-bisphosphate 5-phosphatase (SAC1)
Manihot esculenta, MapMan bin assignment (MapMan store resource 540)

Identifier: 27.6.3.3
Parent bin: Multi-process regulation > phosphatidylinositol and inositol phosphate system > phosphatidylinositol 3,5-bisphosphate signalling

Genes assigned to this bin (1):
- LOC110609110 (phosphatidylinositol-3-phosphatase SAC1)
